Aminoacyl-tRNA biosynthesis in unclassified Dialister (metagenomic species pangenome msp_0834)
Subsystem of Gut microbiome atlas model msp_0834, a genome-scale metabolic model of unclassified Dialister (metagenomic species pangenome msp_0834). It holds 17 reactions.
The model file names no subsystems; reactions are grouped by the subsystem or pathway that their identifiers have in BiGG, VMH, KEGG or MetaCyc, so a group may be only a fragment of its pathway.

1. L-Tyrosine:tRNA(Tyr) ligase (AMP-forming) (rxn06280), EC 6.1.1.1
   ATP + H+ + L-Tyrosine + tRNA(Tyr) => PPi + AMP + L-Tyrosyl-tRNA(Tyr)  (cytosol)

2. L-Alanine:tRNA(Ala) ligase (AMP-forming) (rxn06300), EC 6.1.1.7
   ATP + L-Alanine + H+ + tRNA(Ala) => PPi + AMP + L-Alanyl-tRNA  (cytosol)

3. L-Arginine:tRNA(Arg) ligase (AMP-forming) (rxn06432), EC 6.1.1.19
   ATP + L-Arginine + H+ + tRNA(Arg) => PPi + AMP + L-Arginyl-tRNA  (cytosol)

4. L-Cysteine:tRNA(Cys) ligase (AMP-forming) (rxn06435), EC 6.1.1.16
   ATP + H+ + L-Cysteine + tRNA(Cys) => PPi + AMP + L-Cysteinyl-tRNA(Cys)  (cytosol)

5. L-Glutamine:tRNA(Gln) ligase (AMP-forming) (rxn06437), EC 6.1.1.18
   ATP + L-Glutamine + H+ + tRNA(Gln) => PPi + AMP + Gln-tRNA(Gln)  (cytosol)

6. Glycine:tRNA(Gly) ligase (AMP-forming) (rxn06438), EC 6.1.1.14
   ATP + Glycine + H+ + tRNA(Gly) => PPi + AMP + Glycyl-tRNA(Gly)  (cytosol)

7. L-Histidine:tRNA(His) ligase (AMP-forming) (rxn06439), EC 6.1.1.21
   ATP + H+ + L-Histidine + tRNA(His) => PPi + AMP + L-Histidyl-tRNA(His)  (cytosol)

8. L-Isoleucine:tRNA(Ile) ligase (AMP-forming) (rxn06440), EC 6.1.1.5
   ATP + H+ + L-Isoleucine + tRNA(Ile) => PPi + AMP + L-Isoleucyl-tRNA(Ile)  (cytosol)

9. L-Leucine:tRNA(Leu) ligase (AMP-forming) (rxn06441), EC 6.1.1.4
   ATP + H+ + L-Leucine + tRNA(Leu) => PPi + AMP + L-Leucyl-tRNA  (cytosol)

10. L-Methionine:tRNAMet ligase (AMP-forming) (rxn06443), EC 6.1.1.10
   ATP + L-Methionine + H+ + tRNA(Met) => PPi + AMP + L-Methionyl-tRNA  (cytosol)

11. L-Phenylalanine:tRNA(Ala) ligase (AMP-forming) (rxn06444), EC 6.1.1.20
   ATP + L-Phenylalanine + H+ + tRNA(Phe) => PPi + AMP + L-Phenylalanyl-tRNA(Phe)  (cytosol)

12. L-Proline:tRNA(Pro) ligase (AMP-forming) (rxn06445), EC 6.1.1.15
   ATP + H+ + L-Proline + tRNA(Pro) => PPi + AMP + L-Prolyl-tRNA(Pro)  (cytosol)

13. L-Serine:tRNA(Ser) ligase (AMP-forming) (rxn06446), EC 6.1.1.11
   ATP + L-Serine + tRNA(Ser) => PPi + AMP + L-Seryl-tRNA(Ser)  (cytosol)

14. L-Threonine:tRNA(Thr) ligase (AMP-forming) (rxn06447), EC 6.1.1.3
   ATP + L-Threonine + tRNA(Thr) => PPi + AMP + L-Threonyl-tRNA(Thr)  (cytosol)

15. L-Tryptophan -tRNA(Trp) ligase (AMP-forming) (rxn06448), EC 6.1.1.2
   ATP + L-Tryptophan + H+ + tRNA(Trp) => PPi + AMP + L-Tryptophanyl-tRNA(Trp)  (cytosol)

16. L-Valine:tRNAVal ligase (AMP-forming) (rxn06449), EC 6.1.1.9
   ATP + H+ + L-Valine + tRNA(Val) => PPi + AMP + L-Valyl-tRNA(Val)  (cytosol)

17. L-Aspartate:tRNA(Asp) ligase (AMP-forming) (rxn06936), EC 6.1.1.12, 6.1.1.23
   ATP + L-Aspartate + H+ + tRNA(Asp) => PPi + AMP + L-Aspartyl-tRNA(Asp)  (cytosol)